A KEGG organism pathway
Organism: Neisseria shayeganii (Prokaryotes > Bacteria > Betaproteobacteria > Neisseria)
Genes are placed on KEGG's reference pathway by orthology. The organism may not use every step.

[Reaction sequence 1]
1. L-Glutamate => L-Glutamyl-tRNA(Glu). tRNA(Glu) + L-Glutamate + ATP <=> L-Glutamyl-tRNA(Glu) + Diphosphate + AMP (R05578, EC 6.1.1.17). Catalysed by glutamyl-tRNA synthetase: H3L94_02110.
2. L-Glutamyl-tRNA(Glu) => (S)-4-Amino-5-oxopentanoate. L-Glutamyl-tRNA(Glu) + NADPH + H+ <=> (S)-4-Amino-5-oxopentanoate + tRNA(Glu) + NADP+ (R04109, EC 1.2.1.70). Catalysed by glutamyl-tRNA reductase: H3L94_03060.
3. (S)-4-Amino-5-oxopentanoate => 5-Aminolevulinate. 5-Aminolevulinate <=> (S)-4-Amino-5-oxopentanoate (R02272, EC 5.4.3.8). Catalysed by glutamate-1-semialdehyde 2,1-aminomutase: hemL (H3L94_07725).
4. 5-Aminolevulinate => Porphobilinogen. 2 5-Aminolevulinate <=> Porphobilinogen + 2 H2O (R00036, EC 4.2.1.24). Catalysed by porphobilinogen synthase: hemB (H3L94_00980).
5. Porphobilinogen => Hydroxymethylbilane. 4 Porphobilinogen + H2O <=> Hydroxymethylbilane + 4 Ammonia (R00084, EC 2.5.1.61). Catalysed by hydroxymethylbilane synthase: hemC (H3L94_00800).
6. Hydroxymethylbilane => Uroporphyrinogen III. Hydroxymethylbilane <=> Uroporphyrinogen III + H2O (R03165, EC 4.2.1.75). Catalysed by uroporphyrinogen-III synthase: H3L94_08630.
7. Uroporphyrinogen III => Coproporphyrinogen III. Uroporphyrinogen III <=> Coproporphyrinogen III + 4 CO2 (R03197, EC 4.1.1.37). Catalysed by uroporphyrinogen decarboxylase: H3L94_02860.
8. Coproporphyrinogen III => Protoporphyrinogen IX. Coproporphyrinogen III + Oxygen <=> Protoporphyrinogen IX + 2 CO2 + 2 H2O (R03220, EC 1.3.3.3). Catalysed by coproporphyrinogen III oxidase: hemF (H3L94_07385). Alternatively: Coproporphyrinogen III + 2 S-Adenosyl-L-methionine <=> Protoporphyrinogen IX + 2 CO2 + 2 L-Methionine + 2 5'-Deoxyadenosine (R06895, EC 1.3.98.3). Catalysed by oxygen-independent coproporphyrinogen III oxidase: hemN (H3L94_08800).
9. Protoporphyrinogen IX => Protoporphyrin. Protoporphyrinogen IX + 3 Acceptor <=> Protoporphyrin + 3 Reduced acceptor (R12605, EC 1.3.99.-). Catalysed by protoporphyrinogen IX oxidase: H3L94_09495.
10. Protoporphyrin => Heme. Protoporphyrin + Fe2+ <=> Heme + 2 H+ (R00310, EC 4.98.1.1). Catalysed by protoporphyrin/coproporphyrin ferrochelatase: H3L94_06160.

[Further reactions]
* Uroporphyrinogen III => Precorrin 2. 2 S-Adenosyl-L-methionine + Uroporphyrinogen III <=> 2 S-Adenosyl-L-homocysteine + Precorrin 2 (R03194, EC 2.1.1.107). Catalysed by uroporphyrin-III C-methyltransferase: H3L94_08635.
* Coproporphyrin III => Fe-coproporphyrin III. Fe-coproporphyrin III + 2 H+ <=> Coproporphyrin III + Fe2+ (R11329, EC 4.99.1.9). Catalysed by protoporphyrin/coproporphyrin ferrochelatase: H3L94_06160.
* Uroporphyrinogen I => Coproporphyrinogen I. Uroporphyrinogen I <=> Coproporphyrinogen I + 4 CO2 (R04972, EC 4.1.1.37). Catalysed by uroporphyrinogen decarboxylase: H3L94_02860.
* Fe2+ => Fe3+. Oxygen + 4 Fe2+ + 4 H+ <=> 4 Fe3+ + 2 H2O (R00078, EC 1.16.3.1). Catalysed by bacterioferritin: bfr (H3L94_08780), bfr (H3L94_08785).
* Heme => Biliverdin-IX-delta + Fe2+. Heme + 3 Reduced acceptor + 3 Oxygen <=> Biliverdin-IX-delta + CO + Fe2+ + 3 Acceptor + 3 H2O (R11816, EC 1.14.99.58). Catalysed by heme oxygenase (biliverdin-IX-beta and delta-forming): H3L94_03050.
* Heme => Biliverdin-IX-beta + Fe2+. Heme + 3 Reduced acceptor + 3 Oxygen <=> Biliverdin-IX-beta + CO + Fe2+ + 3 Acceptor + 3 H2O (R11817, EC 1.14.99.58). Catalysed by heme oxygenase (biliverdin-IX-beta and delta-forming): H3L94_03050.

This pathway is Porphyrin metabolism - Neisseria shayeganii.
KEGG pathway nsg00860
Class: Metabolism > Metabolism of cofactors and vitamins

[Modules complete in this genome]
* Heme biosynthesis, plants and bacteria, glutamate => heme (M00121)
